# Streptomycin biosynthesis - Desulforamulus reducens
KEGG pathway drm00521
Organism: Desulforamulus reducens (Prokaryotes > Bacteria > Clostridia > Desulforamulus)
Derived from the reference map by orthology, which does not show that the pathway is active here.
Class: Metabolism > Biosynthesis of other secondary metabolites

Streptomycin is an aminocyclitol-aminoglycoside antibiotic produced by Streptomyces griseus. Streptomycin consists of aminocyclitol (streptidine), 6-deoxyhexose (streptose), and N-methyl-L-glucosamine moieties, which are formed by independent biosynthetic pathways. All of the moieties are derived from D-glucose. The streptidine moiety is synthesized via myo-inositol, which is then oxidized at C-1 and transaminated to give scyllo-inosamine. After phosphorylation, the compound is transamidinated by arginine. The same procedure is repeated at the C-3 position. The streptose moiety is made from D-glucose via a dTDP-glucose pathway. The exact biosynthetic route for the N-methyl-L-glucosamine moiety is unknown, though the biosynthetic gene cluster have been proposed.

## dTDP-L-Rha biosynthesis, Glc-1P => dTDP-L-Rha (module M00793, complete in this genome)
1) D-Glucose 1-phosphate => dTDP-glucose. dTTP + D-Glucose 1-phosphate <=> Diphosphate + dTDP-glucose (R02328, EC 2.7.7.24). Catalysed by glucose-1-phosphate thymidylyltransferase: Dred_1383, Dred_3038.
2) dTDP-glucose => dTDP-4-oxo-6-deoxy-D-glucose. dTDP-glucose <=> dTDP-4-oxo-6-deoxy-D-glucose + H2O (R06513, EC 4.2.1.46). Catalysed by dTDP-glucose 4,6-dehydratase: Dred_3035.
3) dTDP-4-oxo-6-deoxy-D-glucose <=> dTDP-4-dehydro-beta-L-rhamnose (R06514, EC 5.1.3.13). Catalysed by dTDP-4-dehydrorhamnose 3,5-epimerase: Dred_3037.
4) dTDP-4-dehydro-beta-L-rhamnose => dTDP-L-rhamnose. dTDP-L-rhamnose + NADP+ <=> dTDP-4-dehydro-beta-L-rhamnose + NADPH + H+ (R02777, EC 1.1.1.133). Catalysed by dTDP-4-dehydrorhamnose reductase: Dred_3036.

## Further reactions
  D-Glucose 1-phosphate <=> D-Glucose 6-phosphate (R08639, EC 5.4.2.2). Catalysed by phosphomannomutase / phosphoglucomutase: Dred_1398.
  D-Glucose => D-Glucose 6-phosphate. ATP + D-Glucose <=> ADP + D-Glucose 6-phosphate (R00299, EC 2.7.1.1). Catalysed by hexokinase: Dred_1810.

## Compounds on the reference map, across all species
D-Glucose; D-Glucose 6-phosphate; D-Glucose 1-phosphate; myo-Inositol; Streptomycin; dTDP-4-dehydro-beta-L-rhamnose; 2,4,6/3,5-Pentahydroxycyclohexanone; dTDP-glucose; Streptidine 6-phosphate; Streptomycin 6-phosphate; 1-Amino-1-deoxy-scyllo-inositol; Dihydrostreptomycin 6-phosphate; 1-Amino-1-deoxy-scyllo-inositol 4-phosphate; 1-Guanidino-1-deoxy-scyllo-inositol 4-phosphate; 1D-1-Guanidino-3-amino-1,3-dideoxy-scyllo-inositol; dTDP-L-rhamnose; dTDP-L-dihydrostreptose; 1D-myo-Inositol 3-phosphate; 1-Guanidino-1-deoxy-scyllo-inositol; 1D-1-Guanidino-1-deoxy-3-dehydro-scyllo-inositol; O-(1->4)-alpha-L-Dihydrostreptosyl-streptidine 6-phosphate; NDP-N-methyl-L-glucosamine; N1-Amidinostreptamine 6-phosphate; dTDP-4-oxo-6-deoxy-D-glucose

## Modules complete in this genome
  dTDP-L-Rha biosynthesis, Glc-1P => dTDP-L-Rha (M00793)

## Related pathways
  Polyketide sugar unit biosynthesis
